Organism: Gluconobacter wancherniae NBRC 103581. Proteins placed by automatic annotation (unreviewed entries).

Sub-pathway: 3-deoxy-D-manno-octulosonate from D-ribulose 5-phosphate
Step 2 of 3: 3-deoxy-8-phosphooctulonate synthase (EC 2.5.1.55). Genes: kdsA (GWA01_10170, A0A511B622)
  D-arabinose 5-phosphate + phosphoenolpyruvate + H2O = 3-deoxy-alpha-D-manno-2-octulosonate-8-phosphate + phosphate [RHEA:14053]

Pathway: 3-deoxy-D-manno-octulosonate biosynthesis (carbohydrate biosynthesis) in Gluconobacter wancherniae NBRC 103581.
